L-ornithine biosynthesis I

Organism: Boechera stricta
Source: BstrictaCyc enzyme list, placed on PMN pathways by enzyme name (computationally predicted pathway/genome database)

Identifier: GLUTORN-PWY
Pathway class: L-Ornithine Biosynthesis
Part of: L-arginine biosynthesis I (via L-ornithine)
Evidence in the reference record: experimental

Summary (from the reference record of this pathway):
The non-protein amino acid ornithine is an important precursor involved in the biosynthesis of several compounds including arginine and proline, and polyamines. In plants ornithine is believed to be synthesized from glutamate via acetylated intermediates [PMID 16122935]. Two alternative routes have been proposed, the liner pathway (depicted here), and the cyclic pathway (arginine biosynthesis II (acetyl cycle)). In the linear pathway, acetylornithine deacetylase (NAOD) is required for releasing ornithine from acetylornithine in the last step. NAOD activity has not been reported in plants however putative acetylornithine deacetlyase coding genes exist in plants [PMID 16122935].

Steps:
1. acetyl-CoA + L-glutamate => N-acetyl-L-glutamate + coenzyme A + H+ (EC 2.3.1.1; N-ACETYLTRANSFER-RXN)
   enzyme: N-acetylglutamate synthase, encoded by Bostr.7867s1627, Bostr.19427s0063, Bostr.0568s0169, Bostr.23794s0331
2. N-acetyl-L-glutamate + ATP => N-acetylglutamyl-phosphate + ADP (EC 2.7.2.8; ACETYLGLUTKIN-RXN)
   enzyme: acetylglutamate kinase, encoded by Bostr.20903s0009
3. H+ + N-acetylglutamyl-phosphate + NADPH => N-acetyl-L-glutamate 5-semialdehyde + NADP+ + phosphate (EC 1.2.1.38; N-ACETYLGLUTPREDUCT-RXN)
   enzyme: N-acetylglutamylphosphate reductase, encoded by Bostr.7903s0172, Bostr.10040s0189, Bostr.10040s0201
4. L-glutamate + N-acetyl-L-glutamate 5-semialdehyde <=> N-acetyl-L-ornithine + 2-oxoglutarate (EC 2.6.1.11; ACETYLORNTRANSAM-RXN)
   enzyme: N-acetylornithine aminotransferase, encoded by Bostr.20129s0454
5. N-acetyl-L-ornithine + H2O => L-ornithine + acetate (EC 3.5.1.16; ACETYLORNDEACET-RXN)
   enzyme: acetylornithine deacetylase, encoded by Bostr.30275s0066, Bostr.30275s0247

Genes (11): Bostr.7867s1627, Bostr.19427s0063, Bostr.0568s0169, Bostr.23794s0331, Bostr.20903s0009, Bostr.7903s0172, Bostr.10040s0189, Bostr.10040s0201, Bostr.20129s0454, Bostr.30275s0066, Bostr.30275s0247
